Transport, Outer Membrane Porin in Mycoplasma synoviae ATCC 25204 WVU1853
Subsystem of EMBL GEMs Mycoplasma synoviae ATCC 25204 WVU1853, a genome-scale metabolic model of Mycoplasma synoviae ATCC 25204 WVU1853. It holds 8 reactions.
The model file names no subsystems; reactions are grouped by the subsystem or pathway that their identifiers have in BiGG, VMH, KEGG or MetaCyc, so a group may be only a fragment of its pathway.

1. L-ascorbate transport via diffusion (extracellular to periplasm) (ASCBtex)
   L-Ascorbate [extracellular space] ⇌ L-Ascorbate [periplasm]

2. Iron (II) transport via diffusion (extracellular to periplasm) (FE2tex)
   Fe2+ [extracellular space] ⇌ Fe2+ [periplasm]

3. Glycerophoglycerol transport via diffusion (extracellular to periplasm) (G3PGtex)
   Glycerophosphoglycerol [extracellular space] ⇌ Glycerophosphoglycerol [periplasm]

4. Glycerol transport via diffusion (extracellular to periplasm) (GLYCtex)
   Glycerol [extracellular space] ⇌ Glycerol [periplasm]

5. H2O transport via diffusion (extracellular to periplasm) (H2Otex)
   H2O [extracellular space] ⇌ H2O [periplasm]
   Genes: none (spontaneous)

6. L-histidine transport via diffusion (extracellular to periplasm) (HIStex)
   L-Histidine [extracellular space] ⇌ L-Histidine [periplasm]

7. Ammonia transport via diffusion (extracellular to periplasm) (NH4tex)
   Ammonium [extracellular space] ⇌ Ammonium [periplasm]
   Genes: none (spontaneous)

8. Ribose transport via diffusion (extracellular to periplasm) (RIBtex)
   D-Ribose [extracellular space] ⇌ D-Ribose [periplasm]